Glycolysis in Agromyces kandeliae

Class: Carbohydrate degradation. Proteins placed by automatic annotation (unreviewed entries).

Sub-pathway: D-glyceraldehyde 3-phosphate and glycerone phosphate from D-glucose
Step 2 of 4: glucose-6-phosphate isomerase (EC 5.3.1.9). Genes: pgi (GJR97_10345, A0A6L5R2M0), pgi (GJR97_14485, A0A6L5R4S3)
  alpha-D-glucose 6-phosphate = beta-D-fructose 6-phosphate [RHEA:11816]
Step 3 of 4: 6-phosphofructokinase (EC 2.7.1.11). Genes: pfkA (GJR97_03065, A0A6L5QY58)
  beta-D-fructose 6-phosphate + ATP = beta-D-fructose 1,6-bisphosphate + ADP + H(+) [RHEA:16109]
Step 4 of 4: fructose-bisphosphate aldolase (EC 4.1.2.13). Genes: fbaA (GJR97_17295, A0A6L5R7I3)
  beta-D-fructose 1,6-bisphosphate = D-glyceraldehyde 3-phosphate + dihydroxyacetone phosphate [RHEA:14729]

Sub-pathway: D-glyceraldehyde 3-phosphate from glycerone phosphate
Step 1 of 1: triose-phosphate isomerase (EC 5.3.1.1). Genes: tpiA (GJR97_14515, A0A6L5R4C9)
  D-glyceraldehyde 3-phosphate = dihydroxyacetone phosphate [RHEA:18585]

Sub-pathway: pyruvate from D-glyceraldehyde 3-phosphate
Step 2 of 5: phosphoglycerate kinase (EC 2.7.2.3). Genes: pgk (GJR97_14520, A0A6L5R6W0)
  (2R)-3-phosphoglycerate + ATP = (2R)-3-phospho-glyceroyl phosphate + ADP [RHEA:14801]
Step 3 of 5: phosphoglycerate mutase (2,3-diphosphoglycerate-dependent) (EC 5.4.2.11); phosphoglycerate mutase (2,3-diphosphoglycerate-independent) (EC 5.4.2.12). Genes: gpmA (GJR97_10540, A0A6L5R2K3)
  (2R)-2-phosphoglycerate = (2R)-3-phosphoglycerate [RHEA:15901]
Step 4 of 5: phosphopyruvate hydratase (EC 4.2.1.11). Genes: eno (GJR97_17455, A0A6L5R693)
  (2R)-2-phosphoglycerate = phosphoenolpyruvate + H2O [RHEA:10164]
Step 5 of 5: pyruvate kinase (EC 2.7.1.40). Genes: pyk (GJR97_14595, A0A6L5R4F4)
  pyruvate + ATP = phosphoenolpyruvate + ADP + H(+) [RHEA:18157]
